Na+-translocating NADH dehydrogenase in Vitreoscilla filiformis ATCC 15551

Genome GCF_002222655.1 (Betaproteobacteria); 1 of 7 orthologous groups present.

- NqrF, Na+-transporting NADH:ubiquinone oxidoreductase, subunit NqrF (COG2871; EC 7.2.1.1): VITFI_RS06885 (WP_089416351.1, 353 aa), VITFI_RS14110 (WP_089417511.1, 353 aa)
Not found in this genome: NqrA (COG1726), NqrB (COG1805), NqrC (COG2869), NqrD (COG1347), NqrE (COG2209), NqrM (COG2991)
